Organism: Heliomicrobium gestii. Proteins placed by automatic annotation (unreviewed entries).

Sub-pathway: 5-phospho-alpha-D-ribose 1-diphosphate from D-ribose 5-phosphate (route I)
Step 1 of 1: ribose-phosphate diphosphokinase (EC 2.7.6.1). Genes: prs (GTO89_07210, A0A845LIY1)
  D-ribose 5-phosphate + ATP = 5-phospho-alpha-D-ribose 1-diphosphate + AMP + H(+) [RHEA:15609]

Not placed at a step:
Member: phosphopentomutase (EC 5.4.2.7). Genes: deoB (GTO89_00065, A0A845LA61)
  2-deoxy-alpha-D-ribose 1-phosphate = 2-deoxy-D-ribose 5-phosphate [RHEA:27658]
  alpha-D-ribose 1-phosphate = D-ribose 5-phosphate [RHEA:18793]

Pathway: 5-phospho-alpha-D-ribose 1-diphosphate biosynthesis (metabolic intermediate biosynthesis) in Heliomicrobium gestii.
